Sulfur metabolism - Exiguobacterium mexicanum
KEGG pathway emex00920
Organism: Exiguobacterium mexicanum (Prokaryotes > Bacteria > Bacilli > Exiguobacterium)
Projected from a reference pathway through KEGG orthologs, so not all of it need apply to this organism.
Only part of this genome's gene assignments is listed here.
Class: Metabolism > Energy metabolism

Cysteine biosynthesis, serine => cysteine (module M00021, complete in this genome)
1. L-Serine => O-Acetyl-L-serine. L-Serine + Acetyl-CoA <=> O-Acetyl-L-serine + CoA (R00586, EC 2.3.1.30). Catalysed by serine O-acetyltransferase: cysE (ACNOIU_00530).
2. O-Acetyl-L-serine + Hydrogen sulfide => L-Cysteine. O-Acetyl-L-serine + Hydrogen sulfide <=> L-Cysteine + Acetate (R00897, EC 2.5.1.47). Catalysed by cysteine synthase: cysK (ACNOIU_00425).

Further reactions
Thiosulfate => Sulfite. Thiosulfate + Cyanide ion <=> Sulfite + Thiocyanate (R01931, EC 2.8.1.1). Catalysed by thiosulfate/3-mercaptopyruvate sulfurtransferase: ACNOIU_11745.

Modules complete in this genome
Cysteine biosynthesis, serine => cysteine (M00021)
